A KEGG organism pathway
Organism: Roseovarius phycicola (Prokaryotes > Bacteria > Alphaproteobacteria > Roseovarius)
The steps and any description are KEGG's general ones. This genome's genes are matched to them by orthology.
Only part of this genome's gene assignments is listed here.

## Reactions
* 5-Carboxy-2-pentenoyl-CoA => (3S)-3-Hydroxyadipyl-CoA. 5-Carboxy-2-pentenoyl-CoA + H2O <=> (3S)-3-Hydroxyadipyl-CoA (R06942, EC 4.2.1.17). Catalysed by 3-hydroxyacyl-CoA dehydrogenase / enoyl-CoA hydratase / 3-hydroxybutyryl-CoA epimerase: RZ517_14330.
* (3S)-3-Hydroxyadipyl-CoA => 3-Oxoadipyl-CoA. (3S)-3-Hydroxyadipyl-CoA + NAD+ <=> 3-Oxoadipyl-CoA + NADH + H+ (R06941, EC 1.1.1.35). Catalysed by 3-hydroxyacyl-CoA dehydrogenase / enoyl-CoA hydratase / 3-hydroxybutyryl-CoA epimerase: RZ517_14330.
* Cyclohexane => Cyclohexanol. Cyclohexane + Oxygen + NADH + H+ <=> Cyclohexanol + NAD+ + H2O (R06945, EC 1.14.15.3). Catalysed by alkane 1-monooxygenase: RZ517_02920, RZ517_07125.

Name of this pathway: Caprolactam degradation - Roseovarius phycicola
KEGG pathway rphc00930
Class: Metabolism > Xenobiotics biodegradation and metabolism
